Secondary metabolism > phenolics > flavonoid biosynthesis > chalcones > chalcone synthase activity > regulatory substrate adaptor of SCF ubiquitin ligase (KFB-CHS)
Carpinus fangiana, MapMan bin assignment (PLAZA 5.0)

Identifier: 9.2.2.2.1.2
Parent bin: Secondary metabolism > phenolics > flavonoid biosynthesis > chalcones > chalcone synthase activity

Genes assigned to this bin (2):
- Cfa009182
- Cfa009181
